Organism: Micromonospora carbonacea. Proteins placed by automatic annotation (unreviewed entries).

Sub-pathway: iminoaspartate from L-aspartate (oxidase route)
Step 1 of 1: L-aspartate oxidase (EC 1.4.3.16). Genes: GA0070563_101143 (A0A1C4TZR6)
  L-aspartate + O2 = iminosuccinate + H2O2 [RHEA:25876]

Sub-pathway: nicotinate D-ribonucleotide from nicotinate
Step 1 of 1: nicotinate phosphoribosyltransferase (EC 6.3.4.21). Genes: GA0070563_10369 (A0A1C4W255)
  5-phospho-alpha-D-ribose 1-diphosphate + nicotinate + ATP + H2O = nicotinate beta-D-ribonucleotide + ADP + phosphate + diphosphate [RHEA:36163]

Sub-pathway: quinolinate from L-kynurenine
Step 1 of 3: kynurenine 3-monooxygenase (EC 1.14.13.9). Genes: kmo (GA0070563_114135, A0A1C5AMF2)
  L-kynurenine + NADPH + O2 + H(+) = 3-hydroxy-L-kynurenine + NADP(+) + H2O [RHEA:20545]
Step 2 of 3: kynureninase (EC 3.7.1.3). Genes: kynU (GA0070563_11037, A0A1C4ZVN8)
  L-kynurenine + H2O = anthranilate + L-alanine + H(+) [RHEA:16813]
  3-hydroxy-L-kynurenine + H2O = 3-hydroxyanthranilate + L-alanine + H(+) [RHEA:25143]
Step 2 of 3: kynureninase (EC 3.7.1.3). Genes: kynU (GA0070563_114134, A0A1C5ALS0)
  3-hydroxy-L-kynurenine + H2O = 3-hydroxyanthranilate + L-alanine + H(+) [RHEA:25143]
  L-kynurenine + H2O = anthranilate + L-alanine + H(+) [RHEA:16813]
Step 3 of 3: 3-hydroxyanthranilate 3,4-dioxygenase (EC 1.13.11.6). Genes: nbaC (GA0070563_114140, A0A1C5ALT9)
  3-hydroxyanthranilate + O2 = (2Z,4Z)-2-amino-3-carboxymuconate 6-semialdehyde [RHEA:17953]

Sub-pathway: quinolinate from iminoaspartate
Step 1 of 1: quinolinate synthase (EC 2.5.1.72). Genes: nadA (GA0070563_105354, A0A1C4Y4E8)
  iminosuccinate + dihydroxyacetone phosphate = quinolinate + phosphate + 2 H2O + H(+) [RHEA:25888]

Sub-pathway: nicotinate D-ribonucleotide from quinolinate
Step 1 of 1: nicotinate-nucleotide diphosphorylase (carboxylating) (EC 2.4.2.19). Genes: GA0070563_101144 (A0A1C4TZS4)
  nicotinate beta-D-ribonucleotide + CO2 + diphosphate = quinolinate + 5-phospho-alpha-D-ribose 1-diphosphate + 2 H(+) [RHEA:12733]

Sub-pathway: deamido-NAD(+) from nicotinate D-ribonucleotide
Step 1 of 1: nicotinate-nucleotide adenylyltransferase (EC 2.7.7.18). Genes: nadD (GA0070563_10530, A0A1C4XMP4)
  nicotinate beta-D-ribonucleotide + ATP + H(+) = deamido-NAD(+) + diphosphate [RHEA:22860]

Sub-pathway: NAD(+) from deamido-NAD(+) (L-Gln route)
Step 1 of 1: NAD(+) synthase (glutamine-hydrolyzing) (EC 6.3.5.1). Genes: nadE (GA0070563_105306, A0A1C4Y1P9)
  deamido-NAD(+) + L-glutamine + ATP + H2O = L-glutamate + AMP + diphosphate + NAD(+) + H(+) [RHEA:24384]

Pathway: NAD(+) biosynthesis (cofactor biosynthesis) in Micromonospora carbonacea.
